# Peptidoglycan biosynthesis - Candidatus Saccharibacteria bacterium RAAC3_TM7_1
KEGG pathway sbe00550
Organism: Candidatus Saccharibacteria bacterium RAAC3_TM7_1 (Prokaryotes > Bacteria > Bacteria incertae sedis > unclassified Saccharibacteria)
Derived from the reference map by orthology, which does not show that the pathway is active here.
Class: Metabolism > Glycan biosynthesis and metabolism

[Reactions]
UDP-N-acetyl-alpha-D-glucosamine => UDP-N-acetyl-3-(1-carboxyvinyl)-D-glucosamine. Phosphoenolpyruvate + UDP-N-acetyl-alpha-D-glucosamine <=> UDP-N-acetyl-3-(1-carboxyvinyl)-D-glucosamine + Orthophosphate (R00660, EC 2.5.1.7). Catalysed by UDP-N-acetylglucosamine 1-carboxyvinyltransferase: RAAC3_TM7C01G0116.
UDP-N-acetyl-3-(1-carboxyvinyl)-D-glucosamine => UDP-N-acetylmuramate. UDP-N-acetylmuramate + NAD+ <=> UDP-N-acetyl-3-(1-carboxyvinyl)-D-glucosamine + NADH + H+ (R03191, EC 1.3.1.98). Catalysed by UDP-N-acetylmuramate dehydrogenase: RAAC3_TM7C01G0108.
UDP-N-acetylmuramate => UDP-N-acetylmuramoyl-L-alanine. ATP + UDP-N-acetylmuramate + L-Alanine <=> ADP + Orthophosphate + UDP-N-acetylmuramoyl-L-alanine (R03193, EC 6.3.2.8). Catalysed by UDP-N-acetylmuramate--alanine ligase: RAAC3_TM7C01G0243.
UDP-N-acetylmuramoyl-L-alanine => UDP-N-acetylmuramoyl-L-alanyl-D-glutamate. ATP + UDP-N-acetylmuramoyl-L-alanine + D-Glutamate <=> ADP + Orthophosphate + UDP-N-acetylmuramoyl-L-alanyl-D-glutamate (R02783, EC 6.3.2.9). Catalysed by UDP-N-acetylmuramoylalanine--D-glutamate ligase: RAAC3_TM7C01G0581.
UDP-N-acetylmuramoyl-L-alanyl-gamma-D-glutamyl-L-lysine + D-Alanyl-D-alanine => UDPMurNAc(oyl-L-Ala-D-gamma-Glu-L-Lys-D-Ala-D-Ala). ATP + UDP-N-acetylmuramoyl-L-alanyl-gamma-D-glutamyl-L-lysine + D-Alanyl-D-alanine <=> ADP + Orthophosphate + UDPMurNAc(oyl-L-Ala-D-gamma-Glu-L-Lys-D-Ala-D-Ala) (R04573, EC 6.3.2.10). Catalysed by UDP-N-acetylmuramoyl-tripeptide--D-alanyl-D-alanine ligase: RAAC3_TM7C01G0943.
UDPMurNAc(oyl-L-Ala-D-gamma-Glu-L-Lys-D-Ala-D-Ala) + di-trans,poly-cis-Undecaprenyl phosphate => MurAc(oyl-L-Ala-D-gamma-Glu-L-Lys-D-Ala-D-Ala)-diphospho-undecaprenol. UDPMurNAc(oyl-L-Ala-D-gamma-Glu-L-Lys-D-Ala-D-Ala) + di-trans,poly-cis-Undecaprenyl phosphate <=> UMP + MurAc(oyl-L-Ala-D-gamma-Glu-L-Lys-D-Ala-D-Ala)-diphospho-undecaprenol (R05629, EC 2.7.8.13). Catalysed by phospho-N-acetylmuramoyl-pentapeptide-transferase: RAAC3_TM7C01G0627.
MurAc(oyl-L-Ala-D-gamma-Glu-L-Lys-D-Ala-D-Ala)-diphospho-undecaprenol => Undecaprenyl-diphospho-N-acetylmuramoyl-(N-acetylglucosamine)-L-alanyl-gamma-D-glutamyl-L-lysyl-D-alanyl-D-alanine. MurAc(oyl-L-Ala-D-gamma-Glu-L-Lys-D-Ala-D-Ala)-diphospho-undecaprenol + UDP-N-acetyl-alpha-D-glucosamine <=> Undecaprenyl-diphospho-N-acetylmuramoyl-(N-acetylglucosamine)-L-alanyl-gamma-D-glutamyl-L-lysyl-D-alanyl-D-alanine + UDP (R05662, EC 2.4.1.227). Catalysed by UDP-N-acetylglucosamine--N-acetylmuramyl-(pentapeptide) pyrophosphoryl-undecaprenol N-acetylglucosamine transferase: RAAC3_TM7C01G0629.
Undecaprenyl-diphospho-N-acetylmuramoyl-(N-acetylglucosamine)-L-alanyl-gamma-D-glutamyl-L-lysyl-D-alanyl-D-alanine => Undecaprenyl-diphospho-N-acetylmuramoyl-(N-acetylglucosamine)-L-alanyl-D-isoglutaminyl-L-lysyl-D-alanyl-D-alanine. ATP + Undecaprenyl-diphospho-N-acetylmuramoyl-(N-acetylglucosamine)-L-alanyl-gamma-D-glutamyl-L-lysyl-D-alanyl-D-alanine + Ammonia <=> ADP + Orthophosphate + Undecaprenyl-diphospho-N-acetylmuramoyl-(N-acetylglucosamine)-L-alanyl-D-isoglutaminyl-L-lysyl-D-alanyl-D-alanine (R05030, EC 6.3.5.13). Catalysed by lipid II isoglutaminyl synthase (glutamine-hydrolysing): RAAC3_TM7C01G0145; lipid II isoglutaminyl synthase (glutamine-hydrolysing): RAAC3_TM7C01G0144.
Undecaprenyl-diphospho-N-acetylmuramoyl-(N-acetylglucosamine)-L-alanyl-gamma-D-glutamyl-L-lysyl-D-alanyl-D-alanine => Undecaprenyl-diphospho-N-acetylmuramoyl-(N-acetylglucosamine)-L-alanyl-gamma-D-glutamyl-L-lysyl-(L-alanyl)-D-alanyl-D-alanine. L-Alanyl-tRNA + Undecaprenyl-diphospho-N-acetylmuramoyl-(N-acetylglucosamine)-L-alanyl-gamma-D-glutamyl-L-lysyl-D-alanyl-D-alanine <=> tRNA(Ala) + Undecaprenyl-diphospho-N-acetylmuramoyl-(N-acetylglucosamine)-L-alanyl-gamma-D-glutamyl-L-lysyl-(L-alanyl)-D-alanyl-D-alanine (R08779, EC 2.3.2.10). Catalysed by serine/alanine adding enzyme: RAAC3_TM7C01G0351.
UDP-N-acetylmuramoyl-L-alanyl-D-glutamate => UDP-N-acetylmuramoyl-L-alanyl-gamma-D-glutamyl-meso-2,6-diaminopimelate. ATP + UDP-N-acetylmuramoyl-L-alanyl-D-glutamate + meso-2,6-Diaminoheptanedioate <=> ADP + Orthophosphate + UDP-N-acetylmuramoyl-L-alanyl-gamma-D-glutamyl-meso-2,6-diaminopimelate (R02788, EC 6.3.2.13). Catalysed by UDP-N-acetylmuramoyl-L-alanyl-D-glutamate--2,6-diaminopimelate ligase: murE (RAAC3_TM7C01G0348), RAAC3_TM7C01G0350.
UDP-N-acetylmuramoyl-L-alanyl-gamma-D-glutamyl-meso-2,6-diaminopimelate + D-Alanyl-D-alanine => UDP-N-acetylmuramoyl-L-alanyl-D-glutamyl-6-carboxy-L-lysyl-D-alanyl-D-alanine. ATP + UDP-N-acetylmuramoyl-L-alanyl-gamma-D-glutamyl-meso-2,6-diaminopimelate + D-Alanyl-D-alanine <=> ADP + Orthophosphate + UDP-N-acetylmuramoyl-L-alanyl-D-glutamyl-6-carboxy-L-lysyl-D-alanyl-D-alanine (R04617, EC 6.3.2.10). Catalysed by UDP-N-acetylmuramoyl-tripeptide--D-alanyl-D-alanine ligase: RAAC3_TM7C01G0943.
UDP-N-acetylmuramoyl-L-alanyl-D-glutamyl-6-carboxy-L-lysyl-D-alanyl-D-alanine + di-trans,poly-cis-Undecaprenyl phosphate => Undecaprenyl-diphospho-N-acetylmuramoyl-L-alanyl-D-glutamyl-meso-2,6-diaminopimeloyl-D-alanyl-D-alanine. UDP-N-acetylmuramoyl-L-alanyl-D-glutamyl-6-carboxy-L-lysyl-D-alanyl-D-alanine + di-trans,poly-cis-Undecaprenyl phosphate <=> UMP + Undecaprenyl-diphospho-N-acetylmuramoyl-L-alanyl-D-glutamyl-meso-2,6-diaminopimeloyl-D-alanyl-D-alanine (R05630, EC 2.7.8.13). Catalysed by phospho-N-acetylmuramoyl-pentapeptide-transferase: RAAC3_TM7C01G0627.
Undecaprenyl-diphospho-N-acetylmuramoyl-L-alanyl-D-glutamyl-meso-2,6-diaminopimeloyl-D-alanyl-D-alanine => Undecaprenyl-diphospho-N-acetylmuramoyl-(N-acetylglucosamine)-L-alanyl-D-glutamyl-meso-2,6-diaminopimeloyl-D-alanyl-D-alanine. Undecaprenyl-diphospho-N-acetylmuramoyl-L-alanyl-D-glutamyl-meso-2,6-diaminopimeloyl-D-alanyl-D-alanine + UDP-N-acetyl-alpha-D-glucosamine <=> Undecaprenyl-diphospho-N-acetylmuramoyl-(N-acetylglucosamine)-L-alanyl-D-glutamyl-meso-2,6-diaminopimeloyl-D-alanyl-D-alanine + UDP (R05032, EC 2.4.1.227). Catalysed by UDP-N-acetylglucosamine--N-acetylmuramyl-(pentapeptide) pyrophosphoryl-undecaprenol N-acetylglucosamine transferase: RAAC3_TM7C01G0629.
UDP-N-acetyl-3-(1-carboxyvinyl)-D-glucosamine => UDP-N-acetylmuramate. UDP-N-acetylmuramate + NADP+ <=> UDP-N-acetyl-3-(1-carboxyvinyl)-D-glucosamine + NADPH + H+ (R03192, EC 1.3.1.98). Catalysed by UDP-N-acetylmuramate dehydrogenase: RAAC3_TM7C01G0108.
D-Alanine <=> D-Alanyl-D-alanine. ATP + 2 D-Alanine <=> ADP + Orthophosphate + D-Alanyl-D-alanine (R01150, EC 6.3.2.4). Catalysed by D-alanine-D-alanine ligase: RAAC3_TM7C01G0957.
trans,trans-Farnesyl diphosphate => di-trans,poly-cis-Undecaprenyl diphosphate. trans,trans-Farnesyl diphosphate + 8 Isopentenyl diphosphate <=> di-trans,poly-cis-Undecaprenyl diphosphate + 8 Diphosphate (R06447, EC 2.5.1.31). Catalysed by undecaprenyl diphosphate synthase: uppS (RAAC3_TM7C01G0566).
di-trans,poly-cis-Undecaprenyl diphosphate => di-trans,poly-cis-Undecaprenyl phosphate. di-trans,poly-cis-Undecaprenyl diphosphate + H2O <=> di-trans,poly-cis-Undecaprenyl phosphate + Orthophosphate (R05627, EC 3.6.1.27). Catalysed by undecaprenyl-diphosphatase: RAAC3_TM7C01G0465.

[Other genes on the map]
RAAC3_TM7C01G0628: bacterial cell division membrane protein [K03588; EC 2.4.99.28]
RAAC3_TM7C01G0626: hypothetical protein [K03587; EC 3.4.16.4]
RAAC3_TM7C01G0793: hypothetical protein [K07260; EC 3.4.17.14]
RAAC3_TM7C01G0794: Peptidase M15B and M15C DD-carboxypeptidase VanY/endolysin [K07260; EC 3.4.17.14]
